Biotin biosynthesis in Penicillium steckii

Class: Cofactor biosynthesis. Proteins placed by automatic annotation (unreviewed entries).

Other members. Genes: PENSTE_c011G04167 (A0A1V6T7C8), PENSTE_c001G09883 (A0A1V6TZQ1)
